AMP biosynthesis via salvage pathway in Eubacterium aggregans

Class: Purine metabolism. Proteins placed by automatic annotation (unreviewed entries).

Sub-pathway: AMP from ADP
Step 1 of 1: adenylate kinase (EC 2.7.4.3). Genes: adk (SAMN04515656_12731, A0A1H4DRI9)
  AMP + ATP = 2 ADP [RHEA:12973]

Sub-pathway: AMP from adenine
Step 1 of 1: adenine phosphoribosyltransferase (EC 2.4.2.7). Genes: apt (SAMN04515656_107100, A0A1H4A5I2)
  AMP + diphosphate = 5-phospho-alpha-D-ribose 1-diphosphate + adenine [RHEA:16609]
